L-serine biosynthesis in Vibrio toranzoniae

Class: Amino-acid biosynthesis. Proteins placed by automatic annotation (unreviewed entries).

Sub-pathway: L-serine from 3-phospho-D-glycerate
Step 1 of 3: phosphoglycerate dehydrogenase (EC 1.1.1.95); 2-oxoglutarate reductase (EC 1.1.1.399). Genes: APQ14_11280 (A0A125P573)
  (2R)-3-phosphoglycerate + NAD(+) = 3-phosphooxypyruvate + NADH + H(+) [RHEA:12641]
  (R)-2-hydroxyglutarate + NAD(+) = 2-oxoglutarate + NADH + H(+) [RHEA:49612]
Step 2 of 3: phosphoserine transaminase (EC 2.6.1.52). Genes: serC (APQ14_06625, A0A109D9J1)
  O-phospho-L-serine + 2-oxoglutarate = 3-phosphooxypyruvate + L-glutamate [RHEA:14329]
  4-(phosphooxy)-L-threonine + 2-oxoglutarate = (R)-3-hydroxy-2-oxo-4-phosphooxybutanoate + L-glutamate [RHEA:16573]
Step 3 of 3: phosphoserine phosphatase (EC 3.1.3.3). Genes: APQ14_10490 (A0A109D7Y6)
  O-phospho-L-serine + H2O = L-serine + phosphate [RHEA:21208]
  O-phospho-D-serine + H2O = D-serine + phosphate [RHEA:24873]
